Organism: Methanosarcina mazei Go1, genome GCF_000007065.1 (Euryarchaeota); 6 of 8 orthologous groups of one pathway present.

- CdsA, CDP-diglyceride synthetase (COG0575; EC 2.7.7.41): MM_RS00755 (WP_264357997.1, 182 aa)
  a 1,2-diacyl-sn-glycero-3-phosphate + CTP + H(+) = a CDP-1,2-diacyl-sn-glycerol + diphosphate
- Cls, Phosphatidylserine/phosphatidylglycerophosphate/cardiolipin synthase (COG1502; EC 2.7.8.8): MM_RS01510 (WP_226987670.1, 156 aa)
  a CDP-1,2-diacyl-sn-glycerol + L-serine = a 1,2-diacyl-sn-glycero-3-phospho-L-serine + CMP + H(+)
- Psd, Phosphatidylserine decarboxylase (COG0688; EC 4.1.1.65): MM_RS07260 (WP_011033348.1, 208 aa)
  a 1,2-diacyl-sn-glycero-3-phospho-L-serine + H(+) = a 1,2-diacyl-sn-glycero-3-phosphoethanolamine + CO2
- PgsA, Phosphatidylglycerophosphate synthase (COG0558; EC 2.7.8.5): MM_RS07935 (WP_011033482.1, 203 aa), MM_RS08740 (WP_080503045.1, 186 aa)
  a CDP-1,2-diacyl-sn-glycerol + sn-glycerol 3-phosphate = a 1,2-diacyl-sn-glycero-3-phospho-(1'-sn-glycero-3'-phosphate) + CMP + H(+)
- PgpA, Phosphatidylglycerophosphatase A (COG1267; EC 3.1.3.27): MM_RS10670 (WP_011033990.1, 180 aa)
  a 1,2-diacyl-sn-glycero-3-phospho-(1'-sn-glycero-3'-phosphate) + H2O = a 1,2-diacyl-sn-glycero-3-phospho-(1'-sn-glycerol) + phosphate
- PgpB, Membrane-associated phospholipid phosphatase (COG0671; EC 3.1.3.27): MM_RS16275 (WP_015413073.1, 197 aa)
  a 1,2-diacyl-sn-glycero-3-phospho-(1'-sn-glycero-3'-phosphate) + H2O = a 1,2-diacyl-sn-glycero-3-phospho-(1'-sn-glycerol) + phosphate
Not found in this genome: PlsB (COG2937), PlsC (COG0204)

Pathway or system: Phospholipid biosynthesis.
